Pathway: Carbon fixation in photosynthetic organisms - Candidatus Cytomitobacter indipagum
KEGG pathway cip00710
Organism: Candidatus Cytomitobacter indipagum (Prokaryotes > Bacteria > Alphaproteobacteria > Cytomitobacter)
Genes are placed on KEGG's reference pathway by orthology. The organism may not use every step.
Only part of this genome's gene assignments is listed here.
Class: Metabolism > Energy metabolism

[Reactions]
* (S)-Malate <=> Pyruvate + CO2. (S)-Malate + NADP+ <=> Pyruvate + CO2 + NADPH + H+ (R00216, EC 1.1.1.40). Catalysed by malate dehydrogenase (oxaloacetate-decarboxylating)(NADP+): FZC35_01620.
